A KEGG organism pathway
Organism: Gordonia bronchialis (Prokaryotes > Bacteria > Actinomycetota > Gordonia)
Derived from the reference map by orthology, which does not show that the pathway is active here.

Reaction sequence 1 (genes listed for only part of it)
1) Pyruvate => (R)-2-Methylmalate. Reaction R07399. No gene is listed for this step.
2) (R)-2-Methylmalate <=> 2-Methylmaleate. (R)-2-Methylmalate <=> 2-Methylmaleate + H2O (R03896, EC 4.2.1.35). Catalysed by 3-isopropylmalate/(R)-2-methylmalate dehydratase large subunit: Gbro_3215; 3-isopropylmalate/(R)-2-methylmalate dehydratase small subunit: Gbro_3214.
3) 2-Methylmaleate <=> D-erythro-3-Methylmalate. 2-Methylmaleate + H2O <=> D-erythro-3-Methylmalate (R03898, EC 4.2.1.35). Catalysed by 3-isopropylmalate/(R)-2-methylmalate dehydratase large subunit: Gbro_3215; 3-isopropylmalate/(R)-2-methylmalate dehydratase small subunit: Gbro_3214.
4) D-erythro-3-Methylmalate <=> 2-Oxobutanoate. 2-Oxobutanoate + CO2 + NADH + H+ <=> D-erythro-3-Methylmalate + NAD+ (R00994, EC 1.1.1.85). Catalysed by 3-isopropylmalate dehydrogenase: Gbro_2885, Gbro_3224.

Further reactions
  Pyruvate => (S)-2-Acetolactate. (S)-2-Acetolactate + CO2 <=> 2 Pyruvate (R00226, EC 2.2.1.6). Catalysed by acetolactate synthase I/II/III large subunit: Gbro_1326, Gbro_3230; acetolactate synthase I/III small subunit: Gbro_3229.
  Itaconate <=> Itaconyl-CoA. ATP + Itaconate + CoA <=> ADP + Orthophosphate + Itaconyl-CoA (R02404, EC 6.2.1.5). Catalysed by succinyl-CoA synthetase alpha subunit: Gbro_1342; succinyl-CoA synthetase beta subunit: Gbro_1341.

This pathway is C5-Branched dibasic acid metabolism - Gordonia bronchialis.
KEGG pathway gbr00660
Class: Metabolism > Carbohydrate metabolism
